# Protein homeostasis > ubiquitin-proteasome system > membrane-associated protein degradation > ER-associated protein degradation (ERAD) > delivery to proteasome

Organism: Carpinus fangiana
Source: MapMan bin assignment (PLAZA 5.0)

Protein homeostasis > ubiquitin-proteasome system > membrane-associated protein degradation > ER-associated protein degradation (ERAD) > delivery to proteasome > ubiquitin shuttling factor (RAD23) (3):
- Cfa004170
- Cfa007930
- Cfa018605

Protein homeostasis > ubiquitin-proteasome system > membrane-associated protein degradation > ER-associated protein degradation (ERAD) > delivery to proteasome > ubiquitin shuttling factor (DDI1) (2):
- Cfa016939
- Cfa022177

Protein homeostasis > ubiquitin-proteasome system > membrane-associated protein degradation > ER-associated protein degradation (ERAD) > delivery to proteasome > ubiquitin shuttling factor (DSK2) (2):
- Cfa005350
- Cfa007067

Identifier: 19.2.4.2.4
Parent bin: Protein homeostasis > ubiquitin-proteasome system > membrane-associated protein degradation > ER-associated protein degradation (ERAD)
Child terms with annotated genes: Protein homeostasis > ubiquitin-proteasome system > membrane-associated protein degradation > ER-associated protein degradation (ERAD) > delivery to proteasome > ubiquitin shuttling factor (RAD23) (3); Protein homeostasis > ubiquitin-proteasome system > membrane-associated protein degradation > ER-associated protein degradation (ERAD) > delivery to proteasome > ubiquitin shuttling factor (DDI1) (2); Protein homeostasis > ubiquitin-proteasome system > membrane-associated protein degradation > ER-associated protein degradation (ERAD) > delivery to proteasome > ubiquitin shuttling factor (DSK2) (2)
